Organism: Prunus yedoensis var. nudiflora. Proteins placed by automatic annotation (unreviewed entries).

Sub-pathway: CTP from UDP
Step 2 of 2: CTP synthase (glutamine hydrolyzing) (EC 6.3.4.2). Genes: Pyn_16534 (A0A314V045), Pyn_29835 (A0A314ZCI9), Pyn_08331 (A0A314ZEE0), Pyn_08328 (A0A314ZFQ6), Pyn_16071 (A0A314ZJD8), Pyn_16075 (A0A314ZMV0)
  UTP + L-glutamine + ATP + H2O = CTP + L-glutamate + ADP + phosphate + 2 H(+) [RHEA:26426]

Not placed at a step:
Other members. Genes: Pyn_01014 (A0A314UGU6), Pyn_18722 (A0A314V3V9), Pyn_17292 (A0A314XU17), Pyn_04056 (A0A314XVL9), Pyn_06118 (A0A314Z5B9)

Pathway: CTP biosynthesis via de novo pathway (pyrimidine metabolism) in Prunus yedoensis var. nudiflora.
